Organism: Amphritea atlantica. Proteins placed by automatic annotation (unreviewed entries).

Sub-pathway: heme O from protoheme
Step 1 of 1: heme o synthase (EC 2.5.1.141). Genes: cyoE (SAMN03080615_03986, A0A1H9LJA1)
  heme b + (2E,6E)-farnesyl diphosphate + H2O = Fe(II)-heme o + diphosphate [RHEA:28070]

Pathway: heme O biosynthesis (porphyrin-containing compound metabolism) in Amphritea atlantica.
